Polyketide sugar unit biosynthesis - Nitrosarchaeum sp. AC2
KEGG pathway nic00523
Organism: Nitrosarchaeum sp. AC2 (Prokaryotes > Archaea > Nitrososphaerota > Nitrosarchaeum)
Derived from the reference map by orthology, which does not show that the pathway is active here.
Class: Metabolism > Metabolism of terpenoids and polyketides

[Reactions]
dTDP-4-oxo-6-deoxy-D-glucose <=> dTDP-4-dehydro-beta-L-rhamnose (R06514, EC 5.1.3.13). Catalysed by dTDP-4-dehydrorhamnose 3,5-epimerase: rfbC (DSQ20_00850).
dTDP-4-dehydro-beta-L-rhamnose => dTDP-L-rhamnose. dTDP-L-rhamnose + NADP+ <=> dTDP-4-dehydro-beta-L-rhamnose + NADPH + H+ (R02777, EC 1.1.1.133). Catalysed by dTDP-4-dehydrorhamnose reductase: DSQ20_00785.
